Organism: Zoysia japonica ssp. nagirizaki
Source: MapMan bin assignment (PLAZA 5.0)

Genes assigned to this bin (1):
- Zjn_sc00003.1.g01780.1.sm.mkhc

MapMan bin: RNA processing > pre-mRNA splicing > U12-type-intron-specific minor spliceosome > U11/U12 small nuclear ribonucleoprotein particle (snRNP) > protein factor (U11/U12-65K)
Identifier: 16.2.4.2.4
Parent bin: RNA processing > pre-mRNA splicing > U12-type-intron-specific minor spliceosome > U11/U12 small nuclear ribonucleoprotein particle (snRNP)
